Organism: Nitrosopumilus ureiphilus. Proteins placed by automatic annotation (unreviewed entries).

Sub-pathway: FMN from riboflavin (CTP route)
Step 1 of 1: CTP-dependent riboflavin kinase (EC 2.7.1.161). Genes: C5F50_09760 (A0A7D5RBJ9)
  riboflavin + CTP = CDP + FMN + H(+) [RHEA:25021]

Pathway: FMN biosynthesis (cofactor biosynthesis) in Nitrosopumilus ureiphilus.
